Organism: Schrenkiella parvula
Source: MapMan bin assignment (PLAZA 5.0)

Genes assigned to this bin (1):
- Sp3g27310

MapMan bin: Cell cycle organisation > DNA replication > initiation > MCM8-9 auxiliary complex > component MCM9
Identifier: 13.2.2.2.2
Parent bin: Cell cycle organisation > DNA replication > initiation > MCM8-9 auxiliary complex
